superpathway of aromatic amino acid biosynthesis

Organism: Ruegeria pomeroyi DSS-3
Source: RPOM246200Cyc 24.0 (computationally predicted pathway/genome database)

Reactions in order:
[L-tyrosine biosynthesis I]
1. chorismate => prephenate (EC 5.4.99.5; CHORISMATEMUT-RXN)
   enzyme: chorismate mutase, encoded by SPO_RS16470, SPO_RS15720, SPO_RS07930
2. prephenate + NAD+ => 3-(4-hydroxyphenyl)pyruvate + CO2 + NADH (EC 1.3.1.12; PREPHENATEDEHYDROG-RXN)
   enzyme: cyclohexadienyl dehydrogenase, encoded by SPO_RS16090
3. 3-(4-hydroxyphenyl)pyruvate + L-glutamate <=> L-tyrosine + 2-oxoglutarate (EC 2.6.1.57, 2.6.1.5; TYROSINE-AMINOTRANSFERASE-RXN)
   enzyme: aromatic amino acid aminotransferase, encoded by SPO_RS18880
[L-phenylalanine biosynthesis I]
4. H+ + prephenate => 3-phenyl-2-oxopropanoate + H2O + CO2 (EC 4.2.1.51; PREPHENATEDEHYDRAT-RXN)
   enzyme: prephenate dehydratase, encoded by SPO_RS17930
   follows step 1
5. 3-phenyl-2-oxopropanoate + L-glutamate <=> L-phenylalanine + 2-oxoglutarate (EC 2.6.1.57; PHEAMINOTRANS-RXN)
   enzyme: aromatic amino acid aminotransferase, encoded by SPO_RS18880
[L-tryptophan biosynthesis]
6. chorismate + L-glutamine => H+ + anthranilate + L-glutamate + pyruvate (EC 4.1.3.27; ANTHRANSYN-RXN)
   enzyme: anthranilate synthase component I, encoded by SPO_RS10880
   enzyme: aminodeoxychorismate/anthranilate synthase component II, encoded by SPO_RS10895
7. anthranilate + 5-phospho-α-D-ribose 1-diphosphate => N-(5-phosphoribosyl)-anthranilate + diphosphate (EC 2.4.2.18; PRTRANS-RXN)
   enzyme: anthranilate phosphoribosyltransferase, encoded by SPO_RS10900
8. N-(5-phosphoribosyl)-anthranilate => 1-(2-carboxyphenylamino)-1-deoxy-D-ribulose 5-phosphate (EC 5.3.1.24; PRAISOM-RXN)
   enzyme: N-(5'-phosphoribosyl)anthranilate isomerase, encoded by SPO_RS04065
   enzyme: phosphoribosylanthranilate isomerase, encoded by SPO_RS04060
9. H+ + 1-(2-carboxyphenylamino)-1-deoxy-D-ribulose 5-phosphate => (1S,2R)-1-C-(indol-3-yl)glycerol 3-phosphate + CO2 + H2O (EC 4.1.1.48; IGPSYN-RXN)
   enzyme: indole-3-glycerol-phosphate synthase, encoded by SPO_RS10905
10. (1S,2R)-1-C-(indol-3-yl)glycerol 3-phosphate => indole + D-glyceraldehyde 3-phosphate (EC 4.1.2.8; RXN0-2381)
   enzyme: tryptophan synthase subunit beta, encoded by SPO_RS04075
   enzyme: tryptophan synthase subunit alpha, encoded by SPO_RS04110
11. L-serine + indole => L-tryptophan + H2O (EC 4.2.1.122; RXN0-2382)
   enzyme: tryptophan synthase subunit alpha, encoded by SPO_RS04110
   enzyme: tryptophan synthase subunit beta, encoded by SPO_RS04075

Genes (14): SPO_RS16470, SPO_RS15720, SPO_RS07930, SPO_RS16090, SPO_RS18880, SPO_RS17930, SPO_RS10880, SPO_RS10895, SPO_RS10900, SPO_RS04065, SPO_RS04060, SPO_RS10905, SPO_RS04075, SPO_RS04110

Identifier: COMPLETE-ARO-PWY
Synonyms: superpathway of L-phenylalanine, L-tyrosine, and L-tryptophan biosynthesis
Pathway class: Amino Acid Biosynthesis
Sub-pathways: L-tryptophan biosynthesis; L-phenylalanine biosynthesis I; L-tyrosine biosynthesis I
Linked pathways: D-erythrose 4-phosphate -> pentose phosphate pathway (non-oxidative branch)
Evidence: computational
